One subsystem of 83262.18 (emmamglass/ProbioticsAndWomensHealth), a genome-scale metabolic model of Mycobacteroides immunogenum: 3 reactions and 6 genes.
The model file names no subsystems; reactions are grouped by the subsystem or pathway that their identifiers have in BiGG, VMH, KEGG or MetaCyc, so a group may be only a fragment of its pathway.
Gene identifiers with a prefix, such as miz:BAB75_24635, appear to be sequence matches in KEGG and can belong to other species.

reaction | equation | compartment | EC | gene rule | PMID
Digalactosylceramide galactohydrolase | Digalactosylceramide + H2O ⇌ beta D-Galactose + Cerebroside | cytosol | 3.2.1.22 | miz:BAB75_24635 | -
Sulfatide sulfohydrolase | Sulfatide + H2O ⇌ Sulfate + H+ + Cerebroside | cytosol | 3.1.6.1, 3.1.6.8 | plw:D5F53_27840 or pvo:PVOR_03948 or vir:X953_15095 or brx:BH708_16510 | -
N-Acylsphingosine amidohydrolase | Ceramide + H2O ⇌ Sphingoid + Fatty acid | cytosol | 3.5.1.23 | nfr:ERS450000_03561 | -

Subsystem: Sphingolipid metabolism